ADP-L-glycero-beta-D-manno-heptose biosynthesis in Proteus vulgaris

Class: Nucleotide-sugar biosynthesis. Proteins placed by automatic annotation (unreviewed entries).

Sub-pathway: ADP-L-glycero-beta-D-manno-heptose from D-glycero-beta-D-manno-heptose 7-phosphate
Step 1 of 4: D-glycero-beta-D-manno-heptose-7-phosphate kinase (EC 2.7.1.167); D-glycero-beta-D-manno-heptose 1-phosphate adenylyltransferase (EC 2.7.7.70). Genes: hldE (GTH24_16510, A0A6G6SLI4)
  D-glycero-beta-D-manno-heptose 7-phosphate + ATP = D-glycero-beta-D-manno-heptose 1,7-bisphosphate + ADP + H(+) [RHEA:27473]
  D-glycero-beta-D-manno-heptose 1-phosphate + ATP + H(+) = ADP-D-glycero-beta-D-manno-heptose + diphosphate [RHEA:27465]
Step 4 of 4: ADP-glyceromanno-heptose 6-epimerase (EC 5.1.3.20). Genes: rfaD (GTH24_00195, A0A6G6SH66)
  ADP-D-glycero-beta-D-manno-heptose = ADP-L-glycero-beta-D-manno-heptose [RHEA:17577]
